Organism: Homo sapiens

Components:
TLR5 (Toll-like receptor 5, UniProt O60602)
ACOT12 (Acetyl-coenzyme A thioesterase, UniProt Q8WYK0)

hu.MAP: huMAP3_02017.1
Evidence: machine learning method evidence used in automatic assertion (ECO:0008004)

Complex: Predicted complex ACOT12-TLR5
Complex Portal accession: CPX-24006